MapMan bin: Amino acid metabolism > degradation > branched-chain amino acid > leucine
Species: Helianthus annuus
Database: MapMan bin assignment (PLAZA 5.0)
Identifier: 4.2.7.5
Parent bin: Amino acid metabolism > degradation > branched-chain amino acid
Child terms with annotated genes: Amino acid metabolism > degradation > branched-chain amino acid > leucine > methylcrotonoyl-CoA carboxylase heterodimer (2); Amino acid metabolism > degradation > branched-chain amino acid > leucine > hydroxymethylglutaryl-CoA lyase (3); Amino acid metabolism > degradation > branched-chain amino acid > leucine > methylglutaconyl-CoA hydratase (1)

Amino acid metabolism > degradation > branched-chain amino acid > leucine > methylcrotonoyl-CoA carboxylase heterodimer (2):
HanXRQChr01g0006381, HanXRQChr11g0331361

Amino acid metabolism > degradation > branched-chain amino acid > leucine > hydroxymethylglutaryl-CoA lyase (3):
HanXRQChr01g0008581, HanXRQChr13g0419361, HanXRQChr14g0432311

Amino acid metabolism > degradation > branched-chain amino acid > leucine > methylglutaconyl-CoA hydratase (1):
HanXRQChr03g0089881
